Base excision repair - Proteus vulgaris
KEGG pathway pvg03410
Organism: Proteus vulgaris (Prokaryotes > Bacteria > Enterobacteria > Proteus)
Derived from the reference map by orthology, which does not show that the pathway is active here.
Class: Genetic Information Processing > Replication and repair

Base excision repair (BER) is the predominant DNA damage repair pathway for the processing of small base lesions, derived from oxidation and alkylation damages. BER is normally defined as DNA repair initiated by lesion-specific DNA glycosylases and completed by either of the two sub-pathways: short-patch BER where only one nucleotide is replaced and long-patch BER where 2-13 nucleotides are replaced. Each sub-pathway of BER relies on the formation of protein complexes that assemble at the site of the DNA lesion and facilitate repair in a coordinated fashion. This process of complex formation appears to provide an increase in specificity and efficiency to the BER pathway, thereby facilitating the maintenance of genome integrity by preventing the accumulation of highly toxic repair intermediates.

## Genes
  CRN77_13280: endonuclease III [K10773; EC 3.2.2.-, 4.2.99.18]
  CRN77_09320: uracil-DNA glycosylase [K03648; EC 3.2.2.27]
  CRN77_17935: A/G-specific adenine glycosylase [K03575; EC 3.2.2.31]
  CRN77_03900: DNA-formamidopyrimidine glycosylase [K10563; EC 3.2.2.23, 4.2.99.18]
  CRN77_12830: DNA-3-methyladenine glycosidase [K01247; EC 3.2.2.21]
  CRN77_05325: DNA-3-methyladenine glycosylase I [K01246; EC 3.2.2.20]
  CRN77_11590: exodeoxyribonuclease III [K01142; EC 3.1.11.2]
  CRN77_15140: deoxyribonuclease IV [K01151; EC 3.1.21.2]
  CRN77_05465: DNA polymerase I [K02335; EC 2.7.7.7]
  CRN77_09025: single-stranded-DNA-specific exonuclease RecJ [K07462; EC 3.1.-.-]
  ligA (CRN77_09705): DNA ligase (NAD(+)) LigA [K01972; EC 6.5.1.2]
